Tyrosine metabolism - Sulfitobacter pontiacus
KEGG pathway spot00350
Organism: Sulfitobacter pontiacus (Prokaryotes > Bacteria > Alphaproteobacteria > Sulfitobacter)
Genes are placed on KEGG's reference pathway by orthology. The organism may not use every step.
Only part of this genome's gene assignments is listed here.
Class: Metabolism > Amino acid metabolism

Tyrosine degradation, tyrosine => homogentisate (module M00044, partly present)
1) L-Tyrosine <=> 3-(4-Hydroxyphenyl)pyruvate. L-Tyrosine + 2-Oxoglutarate <=> 3-(4-Hydroxyphenyl)pyruvate + L-Glutamate (R00734, EC 2.6.1.1, 2.6.1.9). Catalysed by aspartate aminotransferase: G6548_06780; aspartate aminotransferase: G6548_03025, G6548_06045; histidinol-phosphate aminotransferase: G6548_12440, G6548_13330.
2) 3-(4-Hydroxyphenyl)pyruvate => Homogentisate. 3-(4-Hydroxyphenyl)pyruvate + Oxygen <=> Homogentisate + CO2 (R02521, EC 1.13.11.27). Catalysed by 4-hydroxyphenylpyruvate dioxygenase: hppD (G6548_12070).
3) Homogentisate => 4-Maleylacetoacetate. Homogentisate + Oxygen <=> 4-Maleylacetoacetate (R02519, EC 1.13.11.5). Catalysed by homogentisate 1,2-dioxygenase: G6548_15280.
4) 4-Maleylacetoacetate => 4-Fumarylacetoacetate. Reaction R03181.
5) 4-Fumarylacetoacetate => Acetoacetate + Fumarate. Acetoacetate + Fumarate <=> 4-Fumarylacetoacetate + H2O (R01364, EC 3.7.1.2). Catalysed by fumarylacetoacetase: fahA (G6548_14440).

Further reactions
* Tyramine => 4-Hydroxyphenylacetaldehyde. Tyramine + H2O + Oxygen <=> 4-Hydroxyphenylacetaldehyde + Ammonia + Hydrogen peroxide (R02382, EC 1.4.3.4). Catalysed by monoamine oxidase: G6548_11575.
* 3-Fumarylpyruvate => Pyruvate + Fumarate. 3-Fumarylpyruvate + H2O <=> Fumarate + Pyruvate (R01085, EC 3.7.1.20). Catalysed by fumarylpyruvate hydrolase: G6548_01845.
* 2,4-Dihydroxyhept-2-enedioate => Succinate semialdehyde. Succinate semialdehyde + Pyruvate <=> 2,4-Dihydroxyhept-2-enedioate (R01647, EC 4.1.2.52). Catalysed by 4-hydroxy-2-oxoheptanedioate aldolase: G6548_01050.
* Succinate semialdehyde => Succinate. Succinate semialdehyde + NAD+ + H2O <=> Succinate + NADH + H+ (R00713, EC 1.2.1.16). Catalysed by succinate-semialdehyde dehydrogenase / glutarate-semialdehyde dehydrogenase: G6548_02970, G6548_10355.
* Succinate semialdehyde => Succinate. Succinate semialdehyde + NADP+ + H2O <=> Succinate + NADPH + H+ (R00714, EC 1.2.1.16, 1.2.1.79). Catalysed by succinate-semialdehyde dehydrogenase / glutarate-semialdehyde dehydrogenase: G6548_02970, G6548_10355.
* Dopamine => 3,4-Dihydroxyphenylacetaldehyde. Dopamine + H2O + Oxygen <=> 3,4-Dihydroxyphenylacetaldehyde + Ammonia + Hydrogen peroxide (R04300, EC 1.4.3.4). Catalysed by monoamine oxidase: G6548_11575.
* 3-Methoxytyramine => 3-Methoxy-4-hydroxyphenylacetaldehyde. 3-Methoxytyramine + H2O + Oxygen <=> 3-Methoxy-4-hydroxyphenylacetaldehyde + Hydrogen peroxide + Ammonia (R04890, EC 1.4.3.4). Catalysed by monoamine oxidase: G6548_11575.
* L-Noradrenaline => 3,4-Dihydroxymandelaldehyde. L-Noradrenaline + H2O + Oxygen <=> 3,4-Dihydroxymandelaldehyde + Ammonia + Hydrogen peroxide (R02532, EC 1.4.3.4). Catalysed by monoamine oxidase: G6548_11575.
* L-Normetanephrine => 3-Methoxy-4-hydroxyphenylglycolaldehyde. L-Normetanephrine + H2O + Oxygen <=> 3-Methoxy-4-hydroxyphenylglycolaldehyde + Ammonia + Hydrogen peroxide (R04893, EC 1.4.3.4). Catalysed by monoamine oxidase: G6548_11575.
* L-Adrenaline => 3,4-Dihydroxymandelaldehyde. L-Adrenaline + H2O + Oxygen <=> 3,4-Dihydroxymandelaldehyde + Methylamine + Hydrogen peroxide (R02919, EC 1.4.3.4). Catalysed by monoamine oxidase: G6548_11575.
* L-Metanephrine => 3-Methoxy-4-hydroxyphenylglycolaldehyde. L-Metanephrine + H2O + Oxygen <=> 3-Methoxy-4-hydroxyphenylglycolaldehyde + Hydrogen peroxide + Methylamine (R04894, EC 1.4.3.4). Catalysed by monoamine oxidase: G6548_11575.
* (R)-3-(4-Hydroxyphenyl)lactate <=> 3-(4-Hydroxyphenyl)pyruvate. (R)-3-(4-Hydroxyphenyl)lactate + NAD+ <=> 3-(4-Hydroxyphenyl)pyruvate + NADH + H+ (R03337, EC 1.1.1.237). Catalysed by hydroxycarboxylate dehydrogenase B: G6548_05185.
* (R)-3-(4-Hydroxyphenyl)lactate <=> 3-(4-Hydroxyphenyl)pyruvate. (R)-3-(4-Hydroxyphenyl)lactate + NADP+ <=> 3-(4-Hydroxyphenyl)pyruvate + NADPH + H+ (R03339, EC 1.1.1.237). Catalysed by hydroxycarboxylate dehydrogenase B: G6548_05185.
* 3,4-Dihydroxyphenylethyleneglycol <=> 3,4-Dihydroxymandelaldehyde. 3,4-Dihydroxyphenylethyleneglycol + NAD+ <=> 3,4-Dihydroxymandelaldehyde + NADH + H+ (R04880, EC 1.1.1.1). Catalysed by S-(hydroxymethyl)glutathione dehydrogenase / alcohol dehydrogenase: G6548_05025, G6548_06290, G6548_12860.
